One subsystem of Path2Models BMID000000141735, a genome-scale metabolic model of Theileria annulata strain Ankara: 1 reaction and 1 gene.
The model assigns no subsystems; reactions are grouped by the KEGG pathway of their KEGG reaction, so a group may be only a fragment of its pathway. Arrows are two-way because the pipeline did not curate directions.

1. L-tyrosine:2-oxoglutarate aminotransferase, EC 2.6.1.1, 2.6.1.5, 2.6.1.57, 2.6.1.9
   2-oxoglutarate + L-tyrosine zwitterion ⇌ 3-(4-hydroxyphenyl)pyruvate + L-glutamate  (intracellular)
   Genes: TA12970

Subsystem: Novobiocin biosynthesis